Organism: Fragaria vesca
Source: MapMan bin assignment (PLAZA 5.0)

Genes assigned to this bin (1):
- FvH4_6g31980

MapMan bin: Photosynthesis > photophosphorylation > chlororespiration > NADH dehydrogenase-like (NDH) complex > subcomplex B > component PnsB3/NDF4
Identifier: 1.1.8.1.3.3
Parent bin: Photosynthesis > photophosphorylation > chlororespiration > NADH dehydrogenase-like (NDH) complex > subcomplex B
